Cell division > asymmetric cell division > regulatory protein kinase (PAX)
Glycine max, MapMan bin assignment (MapMan store resource 533)

Identifier: 13.8.5
Parent bin: Cell division > asymmetric cell division

Genes assigned to this bin (4):
- LOC100803708 (serine/threonine-protein kinase D6PK)
- LOC100800019 (serine/threonine-protein kinase D6PK)
- LOC100792314 (serine/threonine-protein kinase D6PK)
- LOC100818352 (serine/threonine-protein kinase D6PK)
